Organism: Arabidopsis thaliana
Source: MapMan bin assignment (Mercator4 X4, Ensembl Plants 39)

Genes assigned to this bin (1):
- HCF164 (Thioredoxin superfamily protein)

MapMan bin: Photosynthesis > photophosphorylation > cytochrome b6/f complex > assembly > HCF164 thioredoxin-like factor
Identifier: 1.1.2.9.5
Parent bin: Photosynthesis > photophosphorylation > cytochrome b6/f complex > assembly
